Pyrimidine synthesis in Coprococcus comes ATCC 27758
Subsystem of AGORA2 Coprococcus comes ATCC 27758, a genome-scale metabolic model of Coprococcus comes ATCC 27758, version 2.01. It holds 11 reactions and 20 genes.

1. Carbamoyl-Phosphate Synthase (Glutamine-Hydrolysing) (CBPS), EC 6.3.5.5
   2 ATP + L-glutamine + H2O + Bicarbonate => 2 ADP + Carbamoyl phosphate + L-glutamate + 2 H+ + phosphate  (cytosol)
   Genes: 470146.3.3098_4.peg or 470146.3.3099_1.peg

2. aspartate carbamoyltransferase (ASPCT), EC 2.1.3.2
   L-aspartate + Carbamoyl phosphate => N-Carbamoyl-L-aspartate + H+ + phosphate  (cytosol)
   Genes: 470146.3.2948_5.peg

3. Dihydroorotase (DHORTS), EC 3.5.2.3
   (S)-dihydroorotate + H2O <=> N-Carbamoyl-L-aspartate + H+  (cytosol)
   Genes: 470146.3.1596_6.peg

4. CTP Synthase (Glutamine) (CTPS2), EC 6.3.4.2
   ATP + L-glutamine + H2O + UTP => ADP + CTP + L-glutamate + 2 H+ + phosphate  (cytosol)
   Genes: 470146.3.2683_19.peg

5. (S)-Dihydroorotateoxygen oxidoreductase (DHORDi), EC 1.3.3.1
   (S)-dihydroorotate + O2 => Hydrogen peroxide + Orotate  (cytosol)
   Genes: 470146.3.peg.2016 and 470146.3.peg.2017 and 470146.3.peg.2018

6. Orotidine-5-phosphate pyrophosphate phosphoribosyltransferase (OROTPT), EC 2.4.2.10
   Orotate + 5-Phospho-alpha-D-ribose 1-diphosphate => Orotidine 5-phosphate + Diphosphate  (cytosol)
   Genes: 470146.3.2019_13.peg

7. Orotidine-5-Phosphate Decarboxylase (OMPDC), EC 4.1.1.23
   H+ + Orotidine 5-phosphate => CO2 + UMP  (cytosol)
   Genes: 470146.3.2015_14.peg

8. Uridine Kinase (ATP:Uridine) (URIK1), EC 2.7.1.213, 2.7.1.48
   ATP + Uridine => ADP + H+ + UMP  (cytosol)
   Genes: 470146.3.peg.2903

9. uridine kinase (GTP:Uridine) (URIK2), EC 2.7.1.48
   GTP + Uridine => GDP + H+ + UMP  (cytosol)
   Genes: 470146.3.peg.2903

10. uridine kinase (ITP:Uridine) (URIK3), EC 2.7.1.48
   ITP(3-) + Uridine => H+ + IDP(3-) + UMP  (cytosol)
   Genes: 470146.3.peg.2903

11. yUMP synthetase (YUMPS), EC 4.2.1.70
   alpha-D-Ribose 5-phosphate + uracil <=> H2O + Pseudouridine 5-phosphate  (cytosol)
   Genes: (470146.3.peg.1007 and 470146.3.peg.376) or (470146.3.peg.1359 and 470146.3.peg.376) or (470146.3.peg.2125 and 470146.3.peg.376) or (470146.3.peg.2904 and 470146.3.peg.974 and 470146.3.peg.979) or (470146.3.peg.846 and 470146.3.peg.847 and 470146.3.peg.974 and 470146.3.peg.979)

Genes: 470146.3.2948_5.peg, 470146.3.3098_4.peg, 470146.3.3099_1.peg, 470146.3.2683_19.peg, 470146.3.peg.2016, 470146.3.peg.2017, 470146.3.peg.2018, 470146.3.1596_6.peg, 470146.3.2015_14.peg, 470146.3.2019_13.peg, 470146.3.peg.2903, 470146.3.peg.1007, 470146.3.peg.376, 470146.3.peg.1359, 470146.3.peg.2125, 470146.3.peg.2904, 470146.3.peg.974, 470146.3.peg.979, 470146.3.peg.846, 470146.3.peg.847